EMBL GEMs Lysobacter dokdonensis DS 58: Threonine and Lysine Metabolism
Organism: Lysobacter dokdonensis DS 58
11 reactions and 11 genes.
The model file names no subsystems; reactions are grouped by the subsystem or pathway that their identifiers have in BiGG, VMH, KEGG or MetaCyc, so a group may be only a fragment of its pathway.

1. Aspartate kinase (ASPK), EC 2.7.2.4
   L-Aspartate + ATP ⇌ 4-Phospho-L-aspartate + ADP  (cytosol)
   Genes: WP_036171781.1 or WP_084073720.1

2. Aspartate-semialdehyde dehydrogenase (ASAD), EC 1.2.1.11
   L-Aspartate 4-semialdehyde + NADP+ + Phosphate ⇌ 4-Phospho-L-aspartate + H+ + NADPH  (cytosol)
   Genes: WP_036167012.1

3. L-allo-threonine dehydrogenase (ATHRDHr), EC 1.1.1.381
   L-Allo-threonine + NADP+ ⇌ L-2-Amino-3-oxobutanoate + H+ + NADPH  (cytosol)
   Genes: WP_036166025.1

4. Homoserine dehydrogenase (NADPH) (HSDy), EC 1.1.1.3
   L-Homoserine + NADP+ ⇌ L-Aspartate 4-semialdehyde + H+ + NADPH  (cytosol)
   Genes: WP_084073720.1

5. Dihydrodipicolinate synthase (DHDPS)
   L-Aspartate 4-semialdehyde + Pyruvate → 2,3-Dihydrodipicolinate + H+ + 2 H2O  (cytosol)
   Genes: WP_036166921.1

6. Dihydrodipicolinate reductase (NADPH) (DHDPRy), EC 1.3.1.26
   2,3-Dihydrodipicolinate + H+ + NADPH → NADP+ + 2,3,4,5-Tetrahydrodipicolinate  (cytosol)
   Genes: WP_084073181.1

7. Tetrahydrodipicolinate succinylase (THDPS), EC 2.3.1.117
   H2O + Succinyl-CoA + 2,3,4,5-Tetrahydrodipicolinate → CoA + N-Succinyl-2-L-amino-6-oxoheptanedioate  (cytosol)
   Genes: WP_052116064.1 or WP_084073186.1

8. Succinyldiaminopimelate transaminase (SDPTA), EC 2.6.1.17
   2-Oxoglutarate + N-Succinyl-LL-2,6-diaminoheptanedioate ⇌ L-Glutamate + N-Succinyl-2-L-amino-6-oxoheptanedioate  (cytosol)

9. Succinyl-diaminopimelate desuccinylase (SDPDS), EC 3.5.1.18
   H2O + N-Succinyl-LL-2,6-diaminoheptanedioate → LL-2,6-Diaminoheptanedioate + Succinate  (cytosol)
   Genes: WP_036165271.1 or WP_036171079.1

10. Diaminopimelate epimerase (DAPE), EC 5.1.1.7
   LL-2,6-Diaminoheptanedioate ⇌ Meso-2,6-Diaminoheptanedioate  (cytosol)
   Genes: WP_036171443.1

11. Diaminopimelate decarboxylase (DAPDC), EC 4.1.1.20
   Meso-2,6-Diaminoheptanedioate + H+ → CO2 + L-Lysine  (cytosol)
   Genes: WP_036171781.1

Genes: WP_036167012.1, WP_036171781.1, WP_084073720.1, WP_036166025.1, WP_036171443.1, WP_084073181.1, WP_036166921.1, WP_036165271.1, WP_036171079.1, WP_052116064.1, WP_084073186.1